LPS lipid A biosynthesis in Streptomyces montanus

Class: Bacterial outer membrane biogenesis. Proteins placed by automatic annotation (unreviewed entries).

Member: glucosamine-1-phosphate N-acetyltransferase (EC 2.3.1.157); UDP-N-acetylglucosamine diphosphorylase (EC 2.7.7.23). Genes: glmU (FE633_41535, A0A5R9FD89)
  alpha-D-glucosamine 1-phosphate + acetyl-CoA = N-acetyl-alpha-D-glucosamine 1-phosphate + CoA + H(+) [RHEA:13725]
  N-acetyl-alpha-D-glucosamine 1-phosphate + UTP + H(+) = UDP-N-acetyl-alpha-D-glucosamine + diphosphate [RHEA:13509]
